Organism: Acer truncatum
Source: MapMan bin assignment (PLAZA 5.0)

Genes assigned to this bin (7):
Atru.chr1.1530, Atru.chr1.3221, Atru.chr11.921, Atru.chr2.3833, Atru.chr5.423, Atru.chr7.2328, Atru.chr9.1559

MapMan bin: Protein homeostasis > ubiquitin-proteasome system > ubiquitin-fold protein conjugation > ubiquitin conjugation (ubiquitylation) > ubiquitin-ligase E3 activities > RING-domain E3 ligase activities > RING-H2-class ligase activities > ubiquitin protein ligase (RIE1)
Identifier: 19.2.2.1.4.3.3.7
Parent bin: Protein homeostasis > ubiquitin-proteasome system > ubiquitin-fold protein conjugation > ubiquitin conjugation (ubiquitylation) > ubiquitin-ligase E3 activities > RING-domain E3 ligase activities > RING-H2-class ligase activities
